A KEGG organism pathway
Organism: Apteryx mantelli mantelli (North Island brown kiwi) (Eukaryotes > Animals > Birds > Palaeognathae)
The steps and any description are KEGG's general ones. This genome's genes are matched to them by orthology.

## Reaction sequence 1
Step 1: L-Tryptophan => L-Formylkynurenine. L-Tryptophan + Oxygen <=> L-Formylkynurenine (R00678, EC 1.13.11.11, 1.13.11.52). Catalysed by tryptophan 2,3-dioxygenase: TDO2 (106491876); indoleamine 2,3-dioxygenase: 106487770.
Step 2: L-Formylkynurenine => L-Kynurenine. L-Formylkynurenine + H2O <=> Formate + L-Kynurenine (R01959, EC 3.5.1.9). Catalysed by arylformamidase: AFMID (106487109).
Step 3: L-Kynurenine => 3-Hydroxy-L-kynurenine. L-Kynurenine + Oxygen + NADPH + H+ <=> 3-Hydroxy-L-kynurenine + NADP+ + H2O (R01960, EC 1.14.13.9). Catalysed by kynurenine 3-monooxygenase: KMO (106492317).
Step 4: 3-Hydroxy-L-kynurenine => 3-Hydroxyanthranilate. 3-Hydroxy-L-kynurenine + H2O <=> 3-Hydroxyanthranilate + L-Alanine (R02668, EC 3.7.1.3). Catalysed by kynureninase: KYNU (106498439).
Step 5: 3-Hydroxyanthranilate => 2-Amino-3-carboxymuconate semialdehyde. 3-Hydroxyanthranilate + Oxygen <=> 2-Amino-3-carboxymuconate semialdehyde (R02665, EC 1.13.11.6). Catalysed by 3-hydroxyanthranilate 3,4-dioxygenase: HAAO (106490387).
Step 6: 2-Amino-3-carboxymuconate semialdehyde => 2-Aminomuconate semialdehyde. 2-Amino-3-carboxymuconate semialdehyde <=> 2-Aminomuconate semialdehyde + CO2 (R04323, EC 4.1.1.45). Catalysed by aminocarboxymuconate-semialdehyde decarboxylase: ACMSD (106498436).
Step 7: 2-Aminomuconate semialdehyde => 2-Aminomuconate. 2-Aminomuconate semialdehyde + NAD+ + H2O <=> 2-Aminomuconate + H+ + NADH (R03889, EC 1.2.1.32). Catalysed by aminomuconate-semialdehyde dehydrogenase: ALDH8A1 (106497914).

## Reaction sequence 2
Step 1: L-Tryptophan => 5-Hydroxy-L-tryptophan. Tetrahydrobiopterin + L-Tryptophan + Oxygen <=> 5-Hydroxy-L-tryptophan + Dihydrobiopterin + H2O (R01814, EC 1.14.16.4). Catalysed by tryptophan 5-monooxygenase: TPH2 (106488161), TPH1 (106497047).
Step 2: 5-Hydroxy-L-tryptophan => Serotonin. 5-Hydroxy-L-tryptophan <=> Serotonin + CO2 (R02701, EC 4.1.1.28). Catalysed by aromatic-L-amino-acid/L-tryptophan decarboxylase: DDC (106492855).
Step 3: Serotonin => N-Acetylserotonin. Acetyl-CoA + Serotonin <=> CoA + N-Acetylserotonin (R02911, EC 2.3.1.87). Catalysed by arylalkylamine N-acetyltransferase: AANAT (106485386).
Step 4: N-Acetylserotonin => Melatonin. S-Adenosyl-L-methionine + N-Acetylserotonin <=> S-Adenosyl-L-homocysteine + Melatonin (R03130, EC 2.1.1.4). Catalysed by acetylserotonin O-methyltransferase: ASMT (106490940).

## Further reactions
- L-Tryptophan => Tryptamine. L-Tryptophan <=> Tryptamine + CO2 (R00685, EC 4.1.1.105, 4.1.1.28). Catalysed by aromatic-L-amino-acid/L-tryptophan decarboxylase: DDC.
- 3-Hydroxyanthranilate => Cinnavalininate. 2 3-Hydroxyanthranilate + 4 Oxygen <=> Cinnavalininate + 2 Superoxide + 2 Hydrogen peroxide + 2 H+ (R02670, EC 1.11.1.6). Catalysed by catalase: CAT (106498301).
- Indole-3-acetaldehyde => Indole-3-acetate. Indole-3-acetaldehyde + NAD+ + H2O <=> Indole-3-acetate + NADH + H+ (R02678, EC 1.2.1.3). Catalysed by aldehyde dehydrogenase (NAD+): 106496029, 106496042, ALDH2 (106492974); aldehyde dehydrogenase family 9 member A1: ALDH9A1 (106494013).
- L-Tryptophan => Indolepyruvate. L-Tryptophan + H2O + Oxygen <=> Indolepyruvate + Ammonia + Hydrogen peroxide (R00677, EC 1.4.3.2). Catalysed by L-amino-acid oxidase: IL4I1 (106482065).
- L-Formylkynurenine => Formylanthranilate. L-Formylkynurenine + H2O <=> Formylanthranilate + L-Alanine (R03936, EC 3.7.1.3). Catalysed by kynureninase: KYNU.
- Formylanthranilate => Anthranilate. Formylanthranilate + H2O <=> Formate + Anthranilate (R00988, EC 3.5.1.9). Catalysed by arylformamidase: AFMID.
- L-Kynurenine => Anthranilate. L-Kynurenine + H2O <=> Anthranilate + L-Alanine (R00987, EC 3.7.1.3). Catalysed by kynureninase: KYNU.
- L-Kynurenine => 4-(2-Aminophenyl)-2,4-dioxobutanoate. L-Kynurenine + 2-Oxoglutarate <=> 4-(2-Aminophenyl)-2,4-dioxobutanoate + L-Glutamate (R01956, EC 2.6.1.7). Catalysed by kynurenine---oxoglutarate transaminase / cysteine-S-conjugate beta-lyase / glutamine---phenylpyruvate transaminase: KYAT1 (106490298), KYAT3 (106499802); kynurenine/2-aminoadipate aminotransferase: AADAT (106484015).
- 3-Hydroxy-L-kynurenine => 4-(2-Amino-3-hydroxyphenyl)-2,4-dioxobutanoate. 3-Hydroxy-L-kynurenine + 2-Oxoglutarate <=> 4-(2-Amino-3-hydroxyphenyl)-2,4-dioxobutanoate + L-Glutamate (R04171, EC 2.6.1.7). Catalysed by kynurenine---oxoglutarate transaminase / cysteine-S-conjugate beta-lyase / glutamine---phenylpyruvate transaminase: KYAT1, KYAT3; kynurenine/2-aminoadipate aminotransferase: AADAT.
- 3-Hydroxykynurenamine => 4,8-Dihydroxyquinoline. 3-Hydroxykynurenamine + Oxygen <=> 4,8-Dihydroxyquinoline + Ammonia + Hydrogen peroxide (R04907, EC 1.4.3.4). Catalysed by monoamine oxidase: MAOB (106483688), 106483689.
- 2-Oxoadipate => Glutaryl-CoA. 2-Oxoadipate + CoA + NAD+ <=> Glutaryl-CoA + CO2 + NADH + H+ (R01933, EC 1.2.1.-). Catalysed by dihydrolipoyl dehydrogenase: DLD (106487736); 2-oxoglutarate dehydrogenase E2 component (dihydrolipoamide succinyltransferase): DLST (106483052); 2-oxoadipate dehydrogenase E1 component: DHTKD1 (106485083).
- Crotonoyl-CoA => (S)-3-Hydroxybutanoyl-CoA. (S)-3-Hydroxybutanoyl-CoA <=> Crotonoyl-CoA + H2O (R03026, EC 4.2.1.17). Catalysed by enoyl-CoA hydratase: ECHS1 (106495293); enoyl-CoA hydratase / 3-hydroxyacyl-CoA dehydrogenase / 3,2-trans-enoyl-CoA isomerase: EHHADH (106493091); enoyl-CoA hydratase / long-chain 3-hydroxyacyl-CoA dehydrogenase: HADHA (106499621).
- (S)-3-Hydroxybutanoyl-CoA => Acetoacetyl-CoA. (S)-3-Hydroxybutanoyl-CoA + NAD+ <=> Acetoacetyl-CoA + NADH + H+ (R01975, EC 1.1.1.35). Catalysed by 3-hydroxyacyl-CoA dehydrogenase: HADH (106491832); enoyl-CoA hydratase / 3-hydroxyacyl-CoA dehydrogenase / 3,2-trans-enoyl-CoA isomerase: EHHADH.
- Acetoacetyl-CoA => Acetyl-CoA. 2 Acetyl-CoA <=> CoA + Acetoacetyl-CoA (R00238, EC 2.3.1.9). Catalysed by acetyl-CoA C-acetyltransferase: ACAT2 (106486771), ACAT1 (106493479).
- 5-Hydroxy-L-tryptophan => 5-Hydroxy-N-formylkynurenine. 5-Hydroxy-L-tryptophan + Oxygen <=> 5-Hydroxy-N-formylkynurenine (R02702, EC 1.13.11.52). Catalysed by indoleamine 2,3-dioxygenase: 106487770.
- 5-Hydroxy-N-formylkynurenine => 5-Hydroxykynurenine. 5-Hydroxy-N-formylkynurenine + H2O <=> 5-Hydroxykynurenine + Formate (R04911, EC 3.5.1.9). Catalysed by arylformamidase: AFMID.
- 5-Hydroxykynurenine => 5-Hydroxykynurenamine. 5-Hydroxykynurenamine + CO2 <=> 5-Hydroxykynurenine (R04909, EC 4.1.1.28). Catalysed by aromatic-L-amino-acid/L-tryptophan decarboxylase: DDC.
- 5-Hydroxykynurenamine => 4,6-Dihydroxyquinoline. 5-Hydroxykynurenamine + H2O + Oxygen <=> 4,6-Dihydroxyquinoline + Ammonia + Hydrogen peroxide + H2O (R04908, EC 1.4.3.4). Catalysed by monoamine oxidase: MAOB, 106483689.
- Serotonin => 5-Hydroxyindoleacetaldehyde. Serotonin + H2O + Oxygen <=> 5-Hydroxyindoleacetaldehyde + Ammonia + Hydrogen peroxide (R02908, EC 1.4.3.4). Catalysed by monoamine oxidase: MAOB, 106483689.
- 5-Hydroxyindoleacetaldehyde => 5-Hydroxyindoleacetate. 5-Hydroxyindoleacetaldehyde + NAD+ + H2O <=> 5-Hydroxyindoleacetate + H+ + NADH (R04903, EC 1.2.1.3). Catalysed by aldehyde dehydrogenase (NAD+): 106496029, 106496042, ALDH2; aldehyde dehydrogenase family 9 member A1: ALDH9A1.
- 5-Hydroxyindoleacetate => 5-Methoxyindoleacetate. S-Adenosyl-L-methionine + 5-Hydroxyindoleacetate <=> S-Adenosyl-L-homocysteine + 5-Methoxyindoleacetate (R04905, EC 2.1.1.4). Catalysed by acetylserotonin O-methyltransferase: ASMT.
- 5-Hydroxyindoleacetaldehyde => 5-Hydroxyindoleacetate. 5-Hydroxyindoleacetaldehyde + Oxygen + H2O <=> 5-Hydroxyindoleacetate + Hydrogen peroxide (R04904, EC 1.2.3.1). Catalysed by aldehyde oxidase: 106492369, 106492373.
- Serotonin => Formyl-5-hydroxykynurenamine. Serotonin + Oxygen <=> Formyl-5-hydroxykynurenamine (R02909, EC 1.13.11.52). Catalysed by indoleamine 2,3-dioxygenase: 106487770.
- Melatonin => Formyl-N-acetyl-5-methoxykynurenamine. Melatonin + Oxygen <=> Formyl-N-acetyl-5-methoxykynurenamine (R03628, EC 1.13.11.52). Catalysed by indoleamine 2,3-dioxygenase: 106487770.
- Melatonin => 6-Hydroxymelatonin. Melatonin + [Reduced NADPH---hemoprotein reductase] + Oxygen <=> 6-Hydroxymelatonin + [Oxidized NADPH---hemoprotein reductase] + H2O (R03629, EC 1.14.14.1). Catalysed by cytochrome P450 family 1 subfamily B1: 106485484.
- Tryptamine => Indole-3-acetaldehyde. Tryptamine + H2O + Oxygen <=> Indole-3-acetaldehyde + Ammonia + Hydrogen peroxide (R02173, EC 1.4.3.22, 1.4.3.4). Catalysed by monoamine oxidase: MAOB, 106483689; diamine oxidase: 106500478.

The pathway described above: Tryptophan metabolism - Apteryx mantelli mantelli (North Island brown kiwi)
KEGG pathway aam00380
Class: Metabolism > Amino acid metabolism

## Modules complete in this genome
- Melatonin biosynthesis, animals, tryptophan => serotonin => melatonin (M00037)
- Tryptophan metabolism, tryptophan => kynurenine => 2-aminomuconate (M00038)
